Pathway: Selenocompound metabolism - Streptococcus gwangjuensis
KEGG pathway sgw00450
Organism: Streptococcus gwangjuensis (Prokaryotes > Bacteria > Bacilli > Streptococcus)
Derived from the reference map by orthology, which does not show that the pathway is active here.
Class: Metabolism > Metabolism of other amino acids

[Reactions]
  L-Selenocysteine => L-Alanine + Hydrogen selenide. L-Selenocysteine + Reduced acceptor <=> Hydrogen selenide + L-Alanine + Acceptor (R03599, EC 4.4.1.16). Catalysed by cysteine desulfurase / selenocysteine lyase: D7D53_02920.
  L-Selenocysteine => L-Selenocystathionine. O-Phosphorylhomoserine + L-Selenocysteine <=> L-Selenocystathionine + Orthophosphate (R04944, EC 2.5.1.48). Catalysed by cystathionine gamma-synthase: D7D53_05715.
  L-Selenocystathionine => Selenohomocysteine. L-Selenocystathionine + H2O <=> Selenohomocysteine + Ammonia + Pyruvate (R04941, EC 4.4.1.13). Catalysed by cysteine-S-conjugate beta-lyase: D7D53_05710.
  Selenohomocysteine => L-Selenomethionine. Selenohomocysteine + 5-Methyltetrahydropteroyltri-L-glutamate <=> L-Selenomethionine + Tetrahydropteroyltri-L-glutamate (R09365, EC 2.1.1.14). Catalysed by 5-methyltetrahydropteroyltriglutamate--homocysteine methyltransferase: D7D53_01155.
  L-Selenomethionine => Selenomethionyl-tRNA(Met). ATP + L-Selenomethionine + tRNA(Met) <=> AMP + Diphosphate + Selenomethionyl-tRNA(Met) (R04773, EC 6.1.1.10). Catalysed by methionyl-tRNA synthetase: metG (D7D53_04960).
  L-Selenocysteine => L-Selenocystathionine. O-Succinyl-L-homoserine + L-Selenocysteine <=> L-Selenocystathionine + Succinate (R04946, EC 2.5.1.48). Catalysed by cystathionine gamma-synthase: D7D53_05715.
  Selenite => Hydrogen selenide. Hydrogen selenide + 3 NADP+ + 3 H2O <=> Selenite + 3 NADPH + 5 H+ (R03596, EC 1.8.1.9). Catalysed by thioredoxin reductase (NADPH): trxB (D7D53_02505).
  Methylselenic acid => Methaneselenol. 2 NADPH + 2 H+ + Methylselenic acid <=> 2 NADP+ + 2 H2O + Methaneselenol (R09372, EC 1.8.1.9). Catalysed by thioredoxin reductase (NADPH): trxB.
